Sphk1
Organism: Mus musculus (translated from human by orthology)
Identifier: Q8CI15
Protein name: Sphingosine kinase 1

Regulation collected from pathway and interaction resources:
Mapk3 (Mitogen-activated protein kinase 3) activates Sphk1 [Kinexus, PhosphoSite, SIGNOR, iPTMnet; PMID 16522638, 14532121, 15623571, 16243846, 18852266, 19830907, 19914200, 21075214]
Ctsb (Cathepsin B) activates Sphk1 [HPRD, SPIKE, Wang; PMID 15710602, 17064696]
Mapk1 (Mitogen-activated protein kinase 1) activates Sphk1 [Kinexus, PhosphoSite, SIGNOR, iPTMnet; PMID 16522638, 14532121]
Ppp2ca (Serine/threonine-protein phosphatase 2A catalytic subunit alpha isoform) acts on Sphk1 [DEPOD, Kinexus; PMID 18852266, 16522638]
Ctnnd2 activates Sphk1 [HPRD, Wang; PMID 15193146]
Eif2ak2 (Interferon-induced, double-stranded RNA-activated protein kinase) activates Sphk1 [REACH, SIGNOR; PMID 32801355]
Fhl2 (Four and a half LIM domains protein 2) inhibits Sphk1 [Lit-BM-17, SIGNOR, SPIKE; PMID 16888242]
Flna activates Sphk1 [SPIKE; PMID 18644866]
Lyn (Tyrosine-protein kinase Lyn) activates Sphk1 [HPRD, Wang; PMID 16316995]
Pdgfra (Platelet-derived growth factor receptor alpha) activates Sphk1 [Sparser, Wang; PMID 21707493]
Ppp2cb (Serine/threonine-protein phosphatase 2A catalytic subunit beta isoform) acts on Sphk1 [DEPOD; PMID 18852266]
Rps6kc1 activates Sphk1 [HPRD, PhosphoPoint, SIGNOR; PMID 12077123]
Sphkap inhibits Sphk1 [HPRD, IntAct, SPIKE, Wang; PMID 12080051]
Tnf (Tumor necrosis factor) activates Sphk1 [REACH, Wang; PMID 20156522]
Signalling regulators without a cited paper, each activates Sphk1: Abl1, Fcer1a, Fcer1g, Hgf, Ms4a2, Pdgfa, Pdgfb, Pdgfd, Pdgfrb, Pld1, Pld2, Prkcg, Syk, Tgfb2 [Wang]; Prkca, Prkcb [Reactome, Wang]
Hif1a (Hypoxia-inducible factor 1-alpha) induces transcription of Sphk1 [DoRothEA-A, ExTRI, HTRIdb, JASPAR, TFe, DoRothEA confidence A; PMID 18055454, 19828020]
Jun (Transcription factor Jun) induces transcription of Sphk1 [ExTRI, GEREDB, NTNU.Curated; PMID 19074142, 24342046]
Ar (Androgen receptor) regulates transcription of Sphk1 [HTRIdb; PMID 20610535]
Btg2 (Protein BTG2) induces transcription of Sphk1 [TRRUST; PMID 16516161]
E2f4 (Transcription factor E2F4) regulates transcription of Sphk1 [HTRIdb; PMID 17531812]
Ep300 (Histone acetyltransferase p300) induces transcription of Sphk1 [ENCODE-distal, ENCODE-proximal, IntAct; PMID 24759103]
Epas1 (Endothelial PAS domain-containing protein 1) induces transcription of Sphk1 [ExTRI, HOCOMOCO, TFe, DoRothEA confidence A; PMID 18055454]
Fos (Protein c-Fos) induces transcription of Sphk1 [ExTRI, NTNU.Curated; PMID 24342046]
Klf14 (Krueppel-like factor 14) induces transcription of Sphk1 [SIGNOR; PMID 24759103]
Ppara (Peroxisome proliferator-activated receptor alpha) induces transcription of Sphk1 [ExTRI, NTNU.Curated; PMID 23766515]
Dephosphorylation at Ser225 by Ppp2ca [DEPOD; PMID 18852266]; Ppp2cb [DEPOD; PMID 18852266]
Phosphorylation at Ser225 by Eif2ak2 [REACH, SIGNOR; PMID 32801355]; Mapk3 [PhosphoSite, SIGNOR; PMID 14532121]; Mapk1 [PhosphoSite, SIGNOR; PMID 14532121]
Binding partners, no direction known: Asah1 [Cui2007, Wang]; Fyn [HPRD, SPIKE; PMID 16316995, 17145710]; Traf2 [HPRD, SPIKE; PMID 11777919, 16713569]; Traf6 [HPRD, InnateDB, SPIKE; PMID 17124500, 24464131]